DUMP biosynthesis in Pacificibacter maritimus

Class: Pyrimidine metabolism. Proteins placed by automatic annotation (unreviewed entries).

Sub-pathway: dUMP from dCTP (dUTP route)
Step 2 of 2: dUTP diphosphatase (EC 3.6.1.23). Genes: dut (EDD53_1667, A0A3N4U9X5)
  dUTP + H2O = dUMP + diphosphate + H(+) [RHEA:10248]
